MapMan bin: External stimuli response > light > red/far red light > substrate adaptor of  phytochrome signalling SCF ubiquitin ligase (EID1)
Species: Triticum turgidum
Database: MapMan bin assignment (PLAZA 5.0)
Identifier: 26.1.1.4
Parent bin: External stimuli response > light > red/far red light

Genes assigned to this bin (2):
- TRITD1Bv1G138420
- TRITD1Av1G147010
